# Drug metabolism - other enzymes - Streptomyces boninensis TBRC7755
KEGG pathway sbon00983
Organism: Streptomyces boninensis TBRC7755
The steps and any description are KEGG's general ones. This genome's genes are matched to them by orthology.
Only part of this genome's gene assignments is listed here.
Class: Metabolism > Xenobiotics biodegradation and metabolism

[Reactions]
  5-Fluorodeoxyuridine triphosphate => 5-Fluorodeoxyuridine monophosphate. 5-Fluorodeoxyuridine triphosphate + H2O <=> 5-Fluorodeoxyuridine monophosphate + Diphosphate (R11896, EC 3.6.1.23). Catalysed by dUTP diphosphatase: dut (ACNNMR_33725).
  6-Methylmercaptopurine => 6-Methylthiopurine 5'-monophosphate ribonucleotide. 6-Methylmercaptopurine + 5-Phospho-alpha-D-ribose 1-diphosphate <=> 6-Methylthiopurine 5'-monophosphate ribonucleotide + Diphosphate (R08238, EC 2.4.2.8). Catalysed by hypoxanthine phosphoribosyltransferase: hpt (ACNNMR_24425).
  Mercaptopurine (INN) => 6-Thioinosine-5'-monophosphate. 6-Mercaptopurine + 5-Phospho-alpha-D-ribose 1-diphosphate <=> 6-Thioinosine-5'-monophosphate + Diphosphate (R08237, EC 2.4.2.8). Catalysed by hypoxanthine phosphoribosyltransferase: hpt.
  6-Thioxanthine 5'-monophosphate => 6-Thioguanosine monophosphate. 6-Thioxanthine 5'-monophosphate + ATP + L-Glutamine + H2O <=> 6-Thioguanosine monophosphate + AMP + Diphosphate + L-Glutamate (R08244, EC 6.3.5.2). Catalysed by GMP synthase (glutamine-hydrolysing): guaA (ACNNMR_27070).
  Tioguanine (INN) => 6-Thioguanosine monophosphate. Thioguanine + 5-Phospho-alpha-D-ribose 1-diphosphate <=> 6-Thioguanosine monophosphate + Diphosphate (R08245, EC 2.4.2.8). Catalysed by hypoxanthine phosphoribosyltransferase: hpt.
